Vitamin B2 metabolism in Chlorobium phaeobacteroides BS1
Subsystem of AGORA2 Chlorobium phaeobacteroides BS1, a genome-scale metabolic model of Chlorobium phaeobacteroides BS1, version 2.01. It holds 9 reactions and 6 genes.

1. 3,4-Dihydroxy-2-butanone-4-phosphate synthase, EC 4.1.99.12
   D-ribulose 5-phosphate(2-) → 3,4-dihydroxy-2-butanone 4-phosphate + Formate + proton  (cytosol)
   Genes: CPHAMN1_RS03150 and CPHAMN1_RS03150

2. riboflavin synthase, EC 2.5.1.9
   4-(1-D-Ribitylamino)-5-aminouracil + 3,4-dihydroxy-2-butanone 4-phosphate → 6,7-Dimethyl-8-(1-D-ribityl)lumazine + 2 Water + hydrogenphosphate  (cytosol)
   Genes: CPHAMN1_RS01470

3. riboflavin synthase, EC 2.5.1.9
   2 6,7-Dimethyl-8-(1-D-ribityl)lumazine → 4-(1-D-Ribitylamino)-5-aminouracil + Riboflavin  (cytosol)
   Genes: CPHAMN1_RS08035

4. Riboflavin Kinase, EC 2.7.1.26
   ATP + Riboflavin → ADP + FMN + proton  (cytosol)
   Genes: CPHAMN1_RS02070 and CPHAMN1_RS02070

5. FMN Adenylyltransferase, EC 2.7.7.2
   ATP + FMN + proton → Flavin adenine dinucleotide oxidized + Diphosphate  (cytosol)
   Genes: CPHAMN1_RS02070 and CPHAMN1_RS02070

6. GTP cyclohydrolase II, EC 3.5.4.25
   GTP + 3 Water → 2,5-Diamino-6-hydroxy-4-(5-phosphoribosylamino)-pyrimidine + Formate + 2 proton + Diphosphate  (cytosol)
   Genes: CPHAMN1_RS03150

7. diaminohydroxyphosphoribosylaminopyrimidine deaminase, EC 3.5.4.26
   2,5-Diamino-6-hydroxy-4-(5-phosphoribosylamino)-pyrimidine + Water + proton → 5-Amino-6-(5-phosphoribosylamino)uracil + Ammonium  (cytosol)
   Genes: CPHAMN1_RS08055 and CPHAMN1_RS08055

8. 5-amino-6-(5-phosphoribosylamino)uracil reductase, EC 1.1.1.193
   5-Amino-6-(5-phosphoribosylamino)uracil + proton + Nicotinamide adenine dinucleotide phosphate - reduced → 5-Amino-6-(5-phosphoribitylamino)uracil + Nicotinamide adenine dinucleotide phosphate  (cytosol)
   Genes: CPHAMN1_RS08055

9. GTP diphosphokinase, EC 2.7.6.5
   ATP + GTP → AMP + Guanosine 3-diphosphate 5-triphosphate + proton  (cytosol)
   Genes: CPHAMN1_RS10095

Genes: CPHAMN1_RS08055, CPHAMN1_RS03150, CPHAMN1_RS02070, CPHAMN1_RS10095, CPHAMN1_RS01470, CPHAMN1_RS08035